Pathway: mRNA surveillance pathway - Natator depressus (flatback sea turtle)
KEGG pathway nds03015
Organism: Natator depressus (flatback sea turtle) (Eukaryotes > Animals > Reptiles > Testudines)
Derived from the reference map by orthology, which does not show that the pathway is active here.
Only part of this genome's gene assignments is listed here.
Class: Genetic Information Processing > Translation

## Interactions and regulation (reference wiring, genes placed by orthology)
- NCBP1 binds NCBP2/141993683 [NCBP2] and UPF1.
- NUDT21 binds CPSF6/CPSF7.
- CLP1 binds PCF11.
- The complex of FIP1L1/141993117 [FIP1L1] + CPSF3 + CPSF2 + CPSF4/CPSF4L binds the complex of WDR33 + WDR82 + PPP1CB group (PPP1CB, PPP1CA, PPP1CC, 141975011 [PPP1C]) + SSU72.
- NXF1 binds NXT2.
- SYMPK binds the complex of CSTF1 + CSTF2 + CSTF3.
- DAZAP1/MSI1/MSI2 binds PABPC4/PABPC1/PABPC1L.
- ETF1 binds the complex of UPF1 + UPF2 + UPF3A/UPF3B.
- The complex of UPF1 + UPF2 + UPF3A/UPF3B binds GSPT1.
- GSPT1 binds PABPC4/PABPC1/PABPC1L.
- SMG1 binds PPP2CB group (PPP2CB, PPP2R1A, PPP2R2A, PPP2R2C, PPP2R2D, PPP2R2B, PPP2R3C, PPP2R3A, PPP2R3B, PPP2R5A, PPP2R5D, PPP2R5C, PPP2R5E, PPP2R5B, 141991963 [PPP2C]) and SMG7.
- SMG1 activates UPF1 by phosphorylation and binding.
- SMG7 binds SMG5 and UPF1.
- SMG5 binds UPF1.
- PPP2CB group binds SMG5 and SMG6.
- SMG6 binds UPF1.

## Genes
- RNMT (141982514): mRNA (guanine-N7-)-methyltransferase [K00565; EC 2.1.1.56]
- ETF1 (141992079): peptide chain release factor subunit 1 [K03265]
- GSPT1 (141994910): peptide chain release factor subunit 3 [K03267]
- PPP2R1A (141977455): serine/threonine-protein phosphatase 2A regulatory subunit A [K03456]
- PPP2R2A (141978087): serine/threonine-protein phosphatase 2A regulatory subunit B [K04354]
- PPP2R2C (141986793): serine/threonine-protein phosphatase 2A regulatory subunit B [K04354]
- PPP2R2D (141991080): serine/threonine-protein phosphatase 2A regulatory subunit B [K04354]
- PPP2R2B (141992007): serine/threonine-protein phosphatase 2A regulatory subunit B [K04354]
- PPP2CB (141986153): serine/threonine-protein phosphatase 2A catalytic subunit [K04382; EC 3.1.3.16]
- 141991963: serine/threonine-protein phosphatase 2A catalytic subunit [K04382; EC 3.1.3.16]
- SYMPK (141976618): symplekin [K06100]
- 141975011: serine/threonine-protein phosphatase PP1 catalytic subunit [K06269; EC 3.1.3.16]
- PPP1CB (141985222): serine/threonine-protein phosphatase PP1 catalytic subunit [K06269; EC 3.1.3.16]
- PPP1CA (141988689): serine/threonine-protein phosphatase PP1 catalytic subunit [K06269; EC 3.1.3.16]
- PPP1CC (141999260): serine/threonine-protein phosphatase PP1 catalytic subunit [K06269; EC 3.1.3.16]
- SMG1 (141994895): serine/threonine-protein kinase SMG1 [K08873; EC 2.7.11.1]
- SMG6 (142000317): protein SMG6 [K11124; EC 3.1.-.-]
- SMG5 (141977438): protein SMG5 [K11125]
- PPP2R3C (141989339): serine/threonine-protein phosphatase 2A regulatory subunit B'' [K11583]
- PPP2R3A (141994073): serine/threonine-protein phosphatase 2A regulatory subunit B'' [K11583]
- PPP2R3B (141995124): serine/threonine-protein phosphatase 2A regulatory subunit B'' [K11583]
- PPP2R5A (141985304): serine/threonine-protein phosphatase 2A regulatory subunit B' [K11584]
- PPP2R5D (141985558): serine/threonine-protein phosphatase 2A regulatory subunit B' [K11584]
- PPP2R5C (141989493): serine/threonine-protein phosphatase 2A regulatory subunit B' [K11584]
- PPP2R5E (141989556): serine/threonine-protein phosphatase 2A regulatory subunit B' [K11584]
- PPP2R5B (141990598): serine/threonine-protein phosphatase 2A regulatory subunit B' [K11584]
- DDX39B (141998192): ATP-dependent RNA helicase UAP56/SUB2 [K12812; EC 5.6.2.7]
- ACIN1 (141997009): apoptotic chromatin condensation inducer in the nucleus [K12875]
- RBM8A (141977109): RNA-binding protein 8A [K12876]
- MAGOH (141992513): protein mago nashi [K12877]
- ALYREF (141998327): THO complex subunit 4 [K12881]
- NCBP1 (141987869): nuclear cap-binding protein subunit 1 [K12882]
- 141993683: nuclear cap-binding protein subunit 2 [K12883]
- NCBP2 (141993723): nuclear cap-binding protein subunit 2 [K12883]
- EIF4A3 (141985582): ATP-dependent RNA helicase [K13025; EC 5.6.2.7]
- FUS (141988549): RNA-binding protein FUS [K13098]
- PNN (141989352): pinin [K13114]
- PABPC4 (141974474): polyadenylate-binding protein [K13126]
- PABPC1 (141982185): polyadenylate-binding protein [K13126]
- PABPC1L (141997770): polyadenylate-binding protein [K13126]
- SRRM1 (141974665): serine/arginine repetitive matrix protein 1 [K13171]
- RNGTT (141984750): mRNA-capping enzyme [K13917; EC 2.7.7.50, 3.6.1.74]
- NXF1 (141990634): nuclear RNA export factor [K14284]
- NXT2 (141993152): NTF2-related export protein 1/2 [K14285]
- PYM1 (141975242): partner of Y14 and mago [K14294]
- CASC3 (141978689): protein CASC3 [K14323]
- SAP18 (141981834): histone deacetylase complex subunit SAP18 [K14324]
- RNPS1 (141995038): RNA-binding protein with serine-rich domain 1 [K14325]
- UPF1 (141977705): regulator of nonsense transcripts 1 [K14326; EC 5.6.2.5, 5.6.2.3]
- UPF2 (141980902): regulator of nonsense transcripts 2 [K14327]
- UPF3A (141978640): regulator of nonsense transcripts 3 [K14328]
- UPF3B (141993178): regulator of nonsense transcripts 3 [K14328]
- PAPOLG (141984212): poly(A) polymerase [K14376; EC 2.7.7.19]
- PAPOLA (141989469): poly(A) polymerase [K14376; EC 2.7.7.19]
- PABPN1L (141996912): polyadenylate-binding protein 2 [K14396]
- PABPN1 (141997007): polyadenylate-binding protein 2 [K14396]
- NUDT21 (141996488): cleavage and polyadenylation specificity factor subunit 5 [K14397]
- CPSF6 (141980645): cleavage and polyadenylation specificity factor subunit 6/7 [K14398]
- CPSF7 (141988726): cleavage and polyadenylation specificity factor subunit 6/7 [K14398]
- CLP1 (141988659): polyribonucleotide 5'-hydroxyl-kinase [K14399; EC 2.7.1.78]
- PCF11 (141989286): pre-mRNA cleavage complex 2 protein Pcf11 [K14400]
- CPSF2 (141989443): cleavage and polyadenylation specificity factor subunit 2 [K14402]
- CPSF3 (141984596): cleavage and polyadenylation specificity factor subunit 3 [K14403; EC 3.1.27.-]
- CPSF4 (141994781): cleavage and polyadenylation specificity factor subunit 4 [K14404]
- CPSF4L (141999065): cleavage and polyadenylation specificity factor subunit 4 [K14404]
- FIP1L1 (141986660): pre-mRNA 3'-end-processing factor FIP1 [K14405]
- 141993117: pre-mRNA 3'-end-processing factor FIP1 [K14405]
- CSTF1 (141997467): cleavage stimulation factor subunit 1 [K14406]
- CSTF2 (141994219): cleavage stimulation factor subunit 2 [K14407]
- CSTF3 (141988954): cleavage stimulation factor subunit 3 [K14408]
- SMG7 (141992251): protein SMG7 [K14409]
- DAZAP1 (141977714): RNA-binding protein Musashi [K14411]
- MSI1 (141999200): RNA-binding protein Musashi [K14411]
- MSI2 (142000264): RNA-binding protein Musashi [K14411]
- HBS1L (141984921): elongation factor 1 alpha-like protein [K14416]
- 141984922: elongation factor 1 alpha-like protein [K14416]
- WDR82 (141990728): COMPASS component SWD2 [K14962]
- WDR33 (141994050): polyadenylation factor subunit 2 [K15542]
- SSU72 (142000831): RNA polymerase II subunit A C-terminal domain phosphatase SSU72 [K15544; EC 3.1.3.16]
- 142000754: ATP-dependent RNA helicase DDX19/DBP5 [K18655; EC 5.6.2.7]
- GLE1 (141999810): nucleoporin GLE1 [K18723]
- TARDBP (142000773): TAR DNA-binding protein 43 [K23600]
